Heme O biosynthesis in Actinophytocola algeriensis

Class: Porphyrin-containing compound metabolism. Proteins placed by automatic annotation (unreviewed entries).

Sub-pathway: heme O from protoheme
Step 1 of 1: heme o synthase (EC 2.5.1.141). Genes: ctaB (FHR82_005323, A0A7W7Q8N7)
  heme b + (2E,6E)-farnesyl diphosphate + H2O = Fe(II)-heme o + diphosphate [RHEA:28070]
